Carbohydrate-active enzymes of one genome, by CAZy family (locus or protein name [GenBank protein]).
Glycoside Hydrolases (GH) in 18 proteins; GlycosylTransferases (GT) in 44 proteins; Carbohydrate Esterases (CE) in 3 proteins; Carbohydrate-Binding Modules (CBM) in 5 proteins

GH13 (1): APA22_20790 [BAI09349.1]
GH20 (1): APA22_04270 [BAI07724.1]
GH23 (5): APA22_04000 [BAI07697.1]; APA22_23030 [BAI09563.1]; APA22_12090 [BAI08504.1]; APA22_22950 [BAI09555.1]; APA22_25460 [BAI09795.1]
GH24 (1): APA22_19980 [BAI09268.1]
GH37 (1): APA22_12690 [BAI08563.1]
GH94 (1): APA22_13220 [BAI08616.1]
GH103 (1): APA22_11420 [BAI08437.1]
GH144 (1): APA22_24960 [BAI09746.1]
GH186 (1): APA22_00470 (MdoG) [BAI07350.1]
GHnc (1): APA22_42740 [BAI10204.1]
GT2 (11): APA22_00480 (MdoH) [BAI07351.1]; APA22_01990 [BAI07499.1]; APA22_02460 [BAI07544.1]; APA22_15510 [BAI08837.1]; APA22_16880 [BAI08965.1]; APA22_17550 [BAI09031.1]; APA22_17560 [BAI09032.1]; APA22_17600 [BAI09036.1]; APA22_21220 [BAI09385.1]; APA22_24580 [BAI09709.1]; APA22_25940 [BAI09836.1]
GT2+GT4 (1): APA22_02360 [BAI07534.1]
GT2+GTnc (1): APA22_24440 [BAI09696.1]
GT4 (10): APA22_08730 [BAI08166.1]; APA22_17350 [BAI09011.1]; APA22_19330 [BAI09206.1]; APA22_19710 [BAI09243.1]; APA22_24420 [BAI09694.1]; APA22_25840 [BAI09826.1]; APA22_25970 [BAI09839.1]; APA22_41620 [BAI10092.1]; APA22_17650 [BAI09039.1]; APA22_19340 [BAI09207.1]
GT4+GT2 (1): APA22_26490 [BAI09889.1]
GT4+GT4 (1): APA22_26470 [BAI09887.1]
GT5 (1): APA22_20820 [BAI09352.1]
GT9 (2): APA22_19690 [BAI09241.1]; APA22_17340 [BAI09010.1]
GT17+CBM47 (1): APA22_18270 [BAI09101.1]
GT19 (1): APA22_17390 [BAI09015.1]
GT20 (1): APA22_02340 [BAI07532.1]
GT21 (1): APA22_03950 [BAI07692.1]
GT28 (1): APA22_18990 [BAI09172.1]
GT30 (1): APA22_11670 [BAI08462.1]
GT51 (1): APA22_00650 [BAI07368.1]
GT84+GH189 (1): APA22_13210 (fragment) [BAI08615.1]
GT112 (2): APA22_01510 [BAI07452.1]; APA22_04310 [BAI07728.1]
GT119 (2): APA22_00720 (RodA) [BAI07375.1]; APA22_18980 (FtsW) [BAI09171.1]
GTnc (1): APA22_03500 [BAI07647.1]
CE4 (1): APA22_12940 [BAI08588.1]
CE9 (1): APA22_00490 [BAI07352.1]
CE11 (1): APA22_19060 [BAI09179.1]
CBM47 (1): APA22_08870 [BAI08180.1]
CBM48+GH13 (3): APA22_20800 [BAI09350.1]; APA22_20810 [BAI09351.1]; APA22_20830 [BAI09353.1]

Name of this entry: Acetobacter pasteurianus IFO 3283-22.